Purine synthesis in Clostridium clostridioforme 90A6
Subsystem of AGORA2 Clostridium clostridioforme 90A6, a genome-scale metabolic model of Clostridium clostridioforme 90A6, version 2.01. It holds 11 reactions and 12 genes.

reaction | equation | compartment | EC | gene rule | PMID
adenylsuccinate lyase | N6-(1,2-Dicarboxyethyl)-AMP ⇌ AMP + Fumarate | cytosol | 4.3.2.2 | (WP_002583671.1 or HMPREF1083_RS03015) or (HMPREF1083_RS03015 or WP_002583671.1) | -
adenylosuccinate lyase | (S)-2-[5-Amino-1-(5-phospho-D-ribosyl)imidazole-4-carboxamido]succinate ⇌ 5-Amino-1-(5-Phospho-D-ribosyl)imidazole-4-carboxamide + Fumarate | cytosol | 4.3.2.2 | (WP_002583671.1 or HMPREF1083_RS03015) or (HMPREF1083_RS03015 or WP_002583671.1) | -
Phosphoribosylaminoimidazolecarboxamide Formyltransferase | 10-Formyltetrahydrofolate + 5-Amino-1-(5-Phospho-D-ribosyl)imidazole-4-carboxamide ⇌ 5-Formamido-1-(5-phospho-D-ribosyl)imidazole-4-carboxamide + 5,6,7,8-Tetrahydrofolate | cytosol | 2.1.2.3 | 999406.3.273_12.peg | -
IMP Cyclohydrolase | H2O + IMP ⇌ 5-Formamido-1-(5-phospho-D-ribosyl)imidazole-4-carboxamide | cytosol | 2.1.2.3, 3.5.4.10 | 999406.3.274.peg | -
Glutamine Phosphoribosyldiphosphate Amidotransferase | L-glutamine + H2O + 5-Phospho-alpha-D-ribose 1-diphosphate → L-glutamate + Diphosphate + 5-Phospho-beta-D-ribosylamine | cytosol | 2.4.2.14 | 999406.3.653.peg or 999406.3.712.peg | -
phosphoribosylglycinamide synthetase | ATP + Glycine + 5-Phospho-beta-D-ribosylamine → ADP + N1-(5-Phospho-D-ribosyl)glycinamide + H+ + phosphate | cytosol | 6.3.4.13 | 999406.3.1218.peg | -
phosphoribosylglycinamide formyltransferase, irreversible | 10-Formyltetrahydrofolate + N1-(5-Phospho-D-ribosyl)glycinamide → N2-Formyl-N1-(5-phospho-D-ribosyl)glycinamide + H+ + 5,6,7,8-Tetrahydrofolate | cytosol | 2.1.2.2 | 999406.3.1219_3.peg | -
Phosphoribosylformylglycinamidine Synthase | ATP + N2-Formyl-N1-(5-phospho-D-ribosyl)glycinamide + L-glutamine + H2O → ADP + 2-(Formamido)-N1-(5-phospho-D-ribosyl)acetamidine + L-glutamate + H+ + phosphate | cytosol | 6.3.5.3 | 999406.3.738_5_6.peg or 999406.3.738_5_6.peg | -
phosphoribosylaminoimidazole synthase | ATP + 2-(Formamido)-N1-(5-phospho-D-ribosyl)acetamidine → ADP + 5-amino-1-(5-phospho-D-ribosyl)imidazole + 2 H+ + phosphate | cytosol | 6.3.3.1 | 999406.3.1220_8.peg | -
Phosphoribosylaminoimidazole carboxylase | 5-amino-1-(5-phospho-D-ribosyl)imidazole + ATP + Bicarbonate → 5-amino-1-(5-phospho-D-ribosyl)imidazole-4-carboxylate + ADP + H+ + phosphate | cytosol | 4.1.1.21 | 999406.3.1221_9.peg | -
phosphoribosylaminoimidazolesuccinocarboxamide synthase | 5-amino-1-(5-phospho-D-ribosyl)imidazole-4-carboxylate + L-aspartate + ATP → (S)-2-[5-Amino-1-(5-phospho-D-ribosyl)imidazole-4-carboxamido]succinate + ADP + H+ + phosphate | cytosol | 6.3.2.6 | 999406.3.654_10.peg | -

Genes: WP_002583671.1, HMPREF1083_RS03015, 999406.3.273_12.peg, 999406.3.1221_9.peg, 999406.3.1219_3.peg, 999406.3.653.peg, 999406.3.712.peg, 999406.3.274.peg, 999406.3.1218.peg, 999406.3.1220_8.peg, 999406.3.654_10.peg, 999406.3.738_5_6.peg